A KEGG organism pathway
Organism: Jeotgalibaca porci (Prokaryotes > Bacteria > Bacilli > Jeotgalibaca)
The steps and any description are KEGG's general ones. This genome's genes are matched to them by orthology.

Reaction sequence 1 (genes listed for only part of it):
1) L-Glutamine => Carbamoyl phosphate. Reaction R00575. No gene is listed for this step.
2) Carbamoyl phosphate => N-Carbamoyl-L-aspartate. Carbamoyl phosphate + L-Aspartate <=> Orthophosphate + N-Carbamoyl-L-aspartate (R01397, EC 2.1.3.2). Catalysed by aspartate carbamoyltransferase catalytic subunit: G7058_04210.
3) N-Carbamoyl-L-aspartate <=> (S)-Dihydroorotate. (S)-Dihydroorotate + H2O <=> N-Carbamoyl-L-aspartate (R01993, EC 3.5.2.3). Catalysed by dihydroorotase: G7058_04205.
4) (S)-Dihydroorotate <=> Orotate. (S)-Dihydroorotate + NAD+ <=> Orotate + H+ + NADH (R01869, EC 1.3.1.14). Catalysed by dihydroorotate dehydrogenase (NAD+) catalytic subunit: G7058_04200.
5) Orotate + 5-Phospho-alpha-D-ribose 1-diphosphate <=> Orotidine 5'-phosphate. Orotidine 5'-phosphate + Diphosphate <=> Orotate + 5-Phospho-alpha-D-ribose 1-diphosphate (R01870, EC 2.4.2.10). Catalysed by orotate phosphoribosyltransferase: G7058_00845.
6) Orotidine 5'-phosphate => UMP. Orotidine 5'-phosphate <=> UMP + CO2 (R00965, EC 4.1.1.23). Catalysed by orotidine-5'-phosphate decarboxylase: pyrF (G7058_00840).

Reaction sequence 2 (genes listed for only part of it):
1) UDP => dUDP. dUDP + Thioredoxin disulfide + H2O <=> Thioredoxin + UDP (R02018, EC 1.17.4.1). Catalysed by ribonucleoside-diphosphate reductase alpha chain: G7058_04500, nrdE (G7058_09485); ribonucleoside-diphosphate reductase beta chain: nrdF (G7058_09490).
2) dUDP <=> dUTP. Reaction R02331. No gene is listed for this step.
3) dUTP => dUMP. dUTP + H2O <=> dUMP + Diphosphate (R02100, EC 3.6.1.23). Catalysed by dUTP diphosphatase: G7058_06465, dut (G7058_00120).
4) dUMP => dTMP. dUMP + 5,10-Methylenetetrahydrofolate <=> Dihydrofolate + dTMP (R02101, EC 2.1.1.45). Catalysed by thymidylate synthase: G7058_01120.
5) dTMP => dTDP. ATP + dTMP <=> ADP + dTDP (R02094, EC 2.7.4.9). Catalysed by dTMP kinase: G7058_06740.
6) dTDP <=> dTTP. Reaction R02093. No gene is listed for this step.

Reaction sequence 3 (genes listed for only part of it):
1) UMP <=> UDP. ATP + UMP <=> ADP + UDP (R00158, EC 2.7.4.22). Catalysed by uridylate kinase: G7058_00550.
2) UDP <=> UTP. Reaction R00156. No gene is listed for this step.
3) UTP => CTP. ATP + UTP + Ammonia <=> ADP + Orthophosphate + CTP (R00571, EC 6.3.4.2). Catalysed by CTP synthase: G7058_06940. Alternatively: ATP + UTP + L-Glutamine + H2O <=> ADP + Orthophosphate + CTP + L-Glutamate (R00573, EC 6.3.4.2). Catalysed by CTP synthase: G7058_06940.
4) CTP <=> CDP. Reaction R00570. No gene is listed for this step.

Further reactions:
  Uracil => UMP. UMP + Diphosphate <=> Uracil + 5-Phospho-alpha-D-ribose 1-diphosphate (R00966, EC 2.4.2.9). Catalysed by uracil phosphoribosyltransferase: upp (G7058_01910); pyrimidine operon attenuation protein / uracil phosphoribosyltransferase: pyrR (G7058_04215), pyrR (G7058_00835).
  Uridine => UMP. ATP + Uridine <=> ADP + UMP (R00964, EC 2.7.1.48). Catalysed by uridine kinase: udk (G7058_02440).
  Uridine => UMP. UTP + Uridine <=> UDP + UMP (R00967). Catalysed by uridine kinase: udk.
  Uridine => UMP. GTP + Uridine <=> GDP + UMP (R00968, EC 2.7.1.48). Catalysed by uridine kinase: udk.
  Uridine => UMP. ITP + Uridine <=> IDP + UMP (R00970). Catalysed by uridine kinase: udk.
  Uridine <=> Uracil. Uridine + Orthophosphate <=> Uracil + alpha-D-Ribose 1-phosphate (R01876, EC 2.4.2.2). Catalysed by pyrimidine-nucleoside phosphorylase: G7058_09990.
  Uridine => UMP. dGTP + Uridine <=> dGDP + UMP (R01880). Catalysed by uridine kinase: udk.
  Uridine => UMP. dTTP + Uridine <=> dTDP + UMP (R02097). Catalysed by uridine kinase: udk.
  Uridine => UMP. dCTP + Uridine <=> dCDP + UMP (R02327). Catalysed by uridine kinase: udk.
  Uridine => UMP. dUTP + Uridine <=> dUDP + UMP (R02332). Catalysed by uridine kinase: udk.
  dUMP => dUDP. ATP + dUMP <=> ADP + dUDP (R02098, EC 2.7.4.9). Catalysed by dTMP kinase: G7058_06740.
  Deoxyuridine => dUMP. ATP + Deoxyuridine <=> ADP + dUMP (R02099, EC 2.7.1.21). Catalysed by thymidine kinase: G7058_01935.
  Deoxyuridine <=> Uracil. Deoxyuridine + Orthophosphate <=> Uracil + 2-Deoxy-D-ribose 1-phosphate (R02484, EC 2.4.2.2). Catalysed by pyrimidine-nucleoside phosphorylase: G7058_09990.
  Thymidine => dTMP. ATP + Thymidine <=> ADP + dTMP (R01567, EC 2.7.1.21). Catalysed by thymidine kinase: G7058_01935.
  Thymidine <=> Thymine + 2-Deoxy-D-ribose 1-phosphate. Thymidine + Orthophosphate <=> Thymine + 2-Deoxy-D-ribose 1-phosphate (R01570, EC 2.4.2.2). Catalysed by pyrimidine-nucleoside phosphorylase: G7058_09990.
  dTTP => dTMP. dTTP + H2O <=> dTMP + Diphosphate (R11323, EC 3.6.1.-). Catalysed by nucleoside triphosphate pyrophosphatase: maf (G7058_01610).
  UTP => UMP. UTP + H2O <=> UMP + Diphosphate (R00662, EC 3.6.1.-). Catalysed by nucleoside triphosphate pyrophosphatase: maf.
  UTP => dUTP. UTP + Formate <=> dUTP + CO2 + H2O (R11635, EC 1.1.98.6). Catalysed by ribonucleoside-triphosphate reductase (formate): nrdD (G7058_06830).
  CTP => CMP. CTP + H2O <=> CMP + Diphosphate (R00515, EC 3.6.1.-). Catalysed by nucleoside triphosphate pyrophosphatase: maf.
  Cytosine => Uracil. Cytosine + H2O <=> Uracil + Ammonia (R00974, EC 3.5.4.1). Catalysed by cytosine/creatinine deaminase: G7058_07425.
  Cytosine <=> Cytidine. Cytidine + Orthophosphate <=> Cytosine + alpha-D-Ribose 1-phosphate (R02296, EC 2.4.2.2). Catalysed by pyrimidine-nucleoside phosphorylase: G7058_09990.
  Cytidine => CMP. ATP + Cytidine <=> ADP + CMP (R00513, EC 2.7.1.48). Catalysed by uridine kinase: udk.
  Cytidine => CMP. UTP + Cytidine <=> UDP + CMP (R00516). Catalysed by uridine kinase: udk.
  CMP <=> CDP. ATP + CMP <=> ADP + CDP (R00512, EC 2.7.4.25). Catalysed by CMP/dCMP kinase: G7058_11095.
  CDP => dCDP. dCDP + Thioredoxin disulfide + H2O <=> Thioredoxin + CDP (R02024, EC 1.17.4.1). Catalysed by ribonucleoside-diphosphate reductase alpha chain: G7058_04500, nrdE; ribonucleoside-diphosphate reductase beta chain: nrdF.
  dCMP => dUMP. dCMP + H2O <=> dUMP + Ammonia (R01663, EC 3.5.4.12). Catalysed by dCMP deaminase: G7058_02295.
  dCMP <=> dCDP. ATP + dCMP <=> ADP + dCDP (R01665, EC 2.7.4.25). Catalysed by CMP/dCMP kinase: G7058_11095.
  Deoxycytidine => Deoxyuridine. Deoxycytidine + H2O <=> Deoxyuridine + Ammonia (R02485, EC 3.5.4.5). Catalysed by cytidine deaminase: cdd (G7058_10635).
  Cytidine => CMP. GTP + Cytidine <=> GDP + CMP (R00517, EC 2.7.1.48). Catalysed by uridine kinase: udk.
  Cytidine => CMP. dATP + Cytidine <=> dADP + CMP (R01548). Catalysed by uridine kinase: udk.
  Cytidine => Uridine. Cytidine + H2O <=> Uridine + Ammonia (R01878, EC 3.5.4.5). Catalysed by cytidine deaminase: cdd.
  Cytidine => CMP. dGTP + Cytidine <=> dGDP + CMP (R02091). Catalysed by uridine kinase: udk.
  Cytidine => CMP. dCTP + Cytidine <=> dCDP + CMP (R02371). Catalysed by uridine kinase: udk.
  Cytidine => CMP. dUTP + Cytidine <=> dUDP + CMP (R02372). Catalysed by uridine kinase: udk.
  CTP => dCTP. CTP + Formate <=> dCTP + CO2 + H2O (R11636, EC 1.1.98.6). Catalysed by ribonucleoside-triphosphate reductase (formate): nrdD.
  5-Methylcytosine => Thymine. 5-Methylcytosine + H2O <=> Thymine + Ammonia (R01411, EC 3.5.4.1). Catalysed by cytosine/creatinine deaminase: G7058_07425.
  2',3'-Cyclic UMP => 3'-UMP. 2',3'-Cyclic UMP + H2O <=> 3'-UMP (R03538, EC 3.1.4.16). Catalysed by 2',3'-cyclic-nucleotide 2'-phosphodiesterase: G7058_10955.
  2',3'-Cyclic CMP => 3'-CMP. 2',3'-Cyclic CMP + H2O <=> 3'-CMP (R03929, EC 3.1.4.16). Catalysed by 2',3'-cyclic-nucleotide 2'-phosphodiesterase: G7058_10955.

The pathway described above: Pyrimidine metabolism - Jeotgalibaca porci
KEGG pathway jpo00240
Class: Metabolism > Nucleotide metabolism
